plastoquinol-9 biosynthesis II in Chrysoparadoxa australica
Subsystem of phaeogem Chrysoparadoxa australica, a genome-scale metabolic model of Chrysoparadoxa australica. It holds 3 reactions and 9 genes.

1. solanesyl-diphosphate:4-hydroxybenzoate nonaprenyltransferase
   all-trans-nonaprenyl diphosphate + 4-Hydroxybenzoate => 4-hydroxy-3-nonaprenylbenzoate + diphosphate  (cytosol)
   Genes: (C_australica_Contig_2133_2_1 and C_australica_Contig_21208_1_1) or (C_australica_Contig_2133_2_1) or (C_australica_Contig_21208_1_1) or (C_australica_Contig_269_13_2)

2. 3-octaprenyl-4-hydroxybenzoate carboxy-lyase
   4-hydroxy-3-nonaprenylbenzoate + H+ => 2-nonaprenylphenol + CO2  (cytosol)
   Genes: (C_australica_Contig_19090_1_1) or (C_australica_Contig_16354_2_1) or (C_australica_Contig_14883_1_1)

3. RXN-2762
   S-adenosyl-L-methionine + 2-methyl-6-all-trans-nonaprenyl-1,4-benzoquinol => plastoquinol-9 + S-adenosyl-L-homocysteine + H+  (cytosol)
   Genes: (C_australica_Contig_968_10_1 and C_australica_Contig_14166_1_1) or (C_australica_Contig_78_12_3) or (C_australica_Contig_14166_1_1) or (C_australica_Contig_968_10_1)

Genes: C_australica_Contig_2133_2_1, C_australica_Contig_21208_1_1, C_australica_Contig_269_13_2, C_australica_Contig_968_10_1, C_australica_Contig_14166_1_1, C_australica_Contig_78_12_3, C_australica_Contig_19090_1_1, C_australica_Contig_16354_2_1, C_australica_Contig_14883_1_1